2,4,6-trichlorophenol degradation in Microchloropsis gaditana
Subsystem of 16bestgem Nannochloropsis gaditana, a genome-scale metabolic model of Microchloropsis gaditana. It holds 3 reactions and 1 gene.

- 2-chloromaleylacetate + NAD(P)H + H+ -> 5-chloro-3-oxoadipate + NAD(P)+ in the cytosol. maleylacetate reductase, encoded by Naga_100021g28.
- 5-chloro-3-oxoadipate -> 2-maleylacetate + chloride + H+ in the cytosol. RXN-18362, no gene assigned.
- 2-maleylacetate + NAD(P)H + H+ -> 3-oxoadipate + NAD(P)+ in the cytosol. maleylacetate reductase, encoded by Naga_100021g28.